EMBL GEMs Leeuwenhoekiella marinoflava DSM 3653: Cysteine Metabolism
Organism: Leeuwenhoekiella marinoflava DSM 3653
13 reactions and 21 genes.
The model file names no subsystems; reactions are grouped by the subsystem or pathway that their identifiers have in BiGG, VMH, KEGG or MetaCyc, so a group may be only a fragment of its pathway.

1. Alanyl aminopeptidase (cys-gly) (AMPTASECG), EC 3.4.13.18
   Cys-Gly + H2O -> L-Cysteine + Glycine  (cytosol)
   Genes: WP_073095806.1 or WP_073097403.1 or WP_073097417.1 or WP_073099420.1

2. Cysteine Desulfhydrase (CYSDS), EC 4.4.1.8
   L-Cysteine + H2O -> Hydrogen sulfide + Ammonium + Pyruvate  (cytosol)
   Genes: WP_073096074.1 or WP_073100809.1 or WP_083557988.1

3. Cysteine synthase (CYSS), EC 2.5.1.65
   O-Acetyl-L-serine + Hydrogen sulfide -> Acetate + L-Cysteine + H+  (cytosol)
   Genes: WP_073099064.1 or WP_073100859.1

4. Cysteine desulfurase (CYSDSF)
   L-Cysteine -> L-Alanine + Sulfur  (cytosol)
   Genes: WP_073097417.1

5. Cysteine transaminase (CYSTA), EC 2.6.1.3
   2-Oxoglutarate + L-Cysteine <-> L-Glutamate + Mercaptopyruvate  (cytosol)
   Genes: WP_073098709.1

6. Sulfate adenyltransferase (SADT2), EC 2.7.7.4
   ATP + GTP + H2O + Sulfate -> Adenosine 5'-phosphosulfate + GDP + Phosphate + Diphosphate  (cytosol)
   Genes: WP_073099617.1 or (WP_073100799.1 and WP_073100801.1)

7. Adenylyl-sulfate kinase (ADSK), EC 2.7.1.25
   Adenosine 5'-phosphosulfate + ATP -> ADP + H+ + 3'-Phosphoadenylyl sulfate  (cytosol)
   Genes: WP_073099487.1 or (WP_073100799.1 and WP_073100801.1)

8. Phosphoadenylyl-sulfate reductase (thioredoxin) (PAPSR), EC 1.8.4.8
   3'-Phosphoadenylyl sulfate + Reduced thioredoxin -> 2 H+ + Adenosine 3',5'-bisphosphate + Sulfite + Oxidized thioredoxin  (cytosol)
   Genes: WP_073098480.1 or WP_073100803.1 or (WP_073098480.1 and WP_073100803.1) or (WP_073099935.1 and WP_073100803.1)

9. 3',5'-bisphosphate nucleotidase (BPNT), EC 3.1.3.7
   H2O + Adenosine 3',5'-bisphosphate -> AMP + Phosphate  (cytosol)
   Genes: WP_073100678.1

10. Sulfite reductase  NADPH2 (SULR), EC 1.8.1.2
   5 H+ + 3 Nicotinamide adenine dinucleotide phosphate - reduced + Sulfite -> 3 H2O + Hydrogen sulfide + 3 Nicotinamide adenine dinucleotide phosphate  (cytosol)
   Genes: WP_083558030.1

11. Serine O-acetyltransferase (SERAT), EC 2.3.1.30
   Acetyl-CoA + L-Serine <-> O-Acetyl-L-serine + Coenzyme A  (cytosol)
   Genes: WP_073099524.1 or WP_073100950.1

12. O-acetyl-L-serine sulfhydrylase (SLCYSS), EC 2.5.1.47
   O-Acetyl-L-serine + Thiosulfate -> Acetate + S-Sulfo-L-cysteine  (cytosol)
   Genes: WP_073100859.1

13. S-sulfo-L-cysteine sulfite lyase (SCYSSL)
   2 Reduced glutathione + S-Sulfo-L-cysteine -> L-Cysteine + Oxidized glutathione + H+ + Sulfite  (cytosol)

Genes: WP_073099487.1, WP_073100799.1, WP_073100801.1, WP_073095806.1, WP_073097403.1, WP_073097417.1, WP_073099420.1, WP_073100678.1, WP_073096074.1, WP_073100809.1, WP_083557988.1, WP_073099064.1, WP_073100859.1, WP_073098709.1, WP_073098480.1, WP_073100803.1, WP_073099935.1, WP_073099617.1, WP_073099524.1, WP_073100950.1, WP_083558030.1